Pathway: Sphingolipid metabolism - Brevundimonas intermedia
KEGG pathway bir00600
Organism: Brevundimonas intermedia (Prokaryotes > Bacteria > Alphaproteobacteria > Brevundimonas)
Derived from the reference map by orthology, which does not show that the pathway is active here.
Only part of this genome's gene assignments is listed here.
Class: Metabolism > Lipid metabolism

## Reactions
- Lactosylceramide => Glucosylceramide. Lactosylceramide + H2O <=> Glucosylceramide + D-Galactose (R03355, EC 3.2.1.23). Catalysed by beta-galactosidase: galA (ACETKC_09150), galA (ACETKC_10590).
- Gangliotriaosylceramide-II3 sulfate => Lactosylceramide sulfate. Gangliotriaosylceramide-II3 sulfate + H2O <=> Lactosylceramide sulfate + N-Acetyl-D-galactosamine (R12963, EC 3.2.1.52). Catalysed by hexosaminidase: ACETKC_09160.
- Globoside => alpha-D-Galactosyl-(1->4)-beta-D-galactosyl-(1->4)-beta-D-glucosyl-(1<->1)-ceramide. alpha-D-Galactosyl-(1->4)-beta-D-galactosyl-(1->4)-beta-D-glucosyl-(1<->1)-ceramide + N-Acetyl-D-galactosamine <=> Globoside + H2O (R04184, EC 3.2.1.52). Catalysed by hexosaminidase: ACETKC_09160.
- N-Acetyl-D-galactosaminyl-(N-acetylneuraminyl)-D-galactosyl-D-glucosylceramide => GM3. N-Acetyl-D-galactosaminyl-(N-acetylneuraminyl)-D-galactosyl-D-glucosylceramide + H2O <=> GM3 + N-Acetyl-D-galactosamine (R04586, EC 3.2.1.52). Catalysed by hexosaminidase: ACETKC_09160.
- GA2 => Lactosylceramide. GA2 + H2O <=> Lactosylceramide + N-Acetyl-D-galactosamine (R03492, EC 3.2.1.52). Catalysed by hexosaminidase: ACETKC_09160.
